A KEGG organism pathway
Organism: Halobacteroides halobius (Prokaryotes > Bacteria > Clostridia > Halobacteroides)
The steps and any description are KEGG's general ones. This genome's genes are matched to them by orthology.
Only part of this genome's gene assignments is listed here.

Genes:
  Halha_0216: DNA-directed RNA polymerase, alpha subunit [K03040; EC 2.7.7.6]
  Halha_0182: DNA-directed RNA polymerase, beta subunit [K03043; EC 2.7.7.6]
  Halha_0183: DNA-directed RNA polymerase, beta' subunit, predominant form [K03046; EC 2.7.7.6]
  Halha_0860: DNA-directed RNA polymerase, omega subunit [K03060; EC 2.7.7.6]

This pathway is RNA polymerase - Halobacteroides halobius.
KEGG pathway hhl03020
Class: Genetic Information Processing > Transcription
